Tetrahydrofolate interconversion in Sphingomonas melonis TY

Class: One-carbon metabolism. Proteins placed by automatic annotation (unreviewed entries).

Member: glycine hydroxymethyltransferase (EC 2.1.2.1); D-alanine 2-hydroxymethyltransferase (EC 2.1.2.7). Genes: glyA (AVM11_01055, A0A154NDT2), glyA (AVM11_11085, A0A175XZE4)
  (6R)-5,10-methylene-5,6,7,8-tetrahydrofolate + glycine + H2O = (6S)-5,6,7,8-tetrahydrofolate + L-serine [RHEA:15481]
  (6R)-5,10-methylene-5,6,7,8-tetrahydrofolate + D-alanine + H2O = 2-methylserine + (6S)-5,6,7,8-tetrahydrofolate [RHEA:10064]
Member: methylenetetrahydrofolate reductase (NADH) (EC 1.5.1.54); methylenetetrahydrofolate reductase [NAD(P)H] (EC 1.5.1.20). Genes: AVM11_07345 (A0A175Y2Q7)
  (6S)-5-methyl-5,6,7,8-tetrahydrofolate + NAD(+) = (6R)-5,10-methylene-5,6,7,8-tetrahydrofolate + NADH + H(+) [RHEA:19821]
Member: methenyltetrahydrofolate cyclohydrolase (EC 3.5.4.9); methylenetetrahydrofolate dehydrogenase (NADP(+)) (EC 1.5.1.5). Genes: folD (AVM11_04350, A0A175Y4A8)
  (6R)-5,10-methenyltetrahydrofolate + H2O = (6R)-10-formyltetrahydrofolate + H(+) [RHEA:23700]
  (6R)-5,10-methylene-5,6,7,8-tetrahydrofolate + NADP(+) = (6R)-5,10-methenyltetrahydrofolate + NADPH [RHEA:22812]
